EMBL GEMs Alcanivorax jadensis T9: Purine and Pyrimidine Biosynthesis
Organism: Alcanivorax jadensis T9
25 reactions and 24 genes.
The model file names no subsystems; reactions are grouped by the subsystem or pathway that their identifiers have in BiGG, VMH, KEGG or MetaCyc, so a group may be only a fragment of its pathway.

1. Adenylosuccinate synthase (ADSS), EC 6.3.4.4
   L-Aspartate + GTP + IMP → N6-(1,2-Dicarboxyethyl)-AMP + GDP + 2 H+ + Phosphate  (cytosol)
   Genes: T9A_RS03250 [WP_035245022_1]

2. Adenylsuccinate lyase (ADSL1r), EC 4.3.2.2
   N6-(1,2-Dicarboxyethyl)-AMP ⇌ AMP + Fumarate  (cytosol)
   Genes: purB [WP_035244518_1]

3. Adenylosuccinate lyase (ADSL2r), EC 4.3.2.2
   (S)-2-[5-Amino-1-(5-phospho-D-ribosyl)imidazole-4-carboxamido]succinate ⇌ 5-Amino-1-(5-Phospho-D-ribosyl)imidazole-4-carboxamide + Fumarate  (cytosol)
   Genes: purB [WP_035244518_1]

4. Phosphoribosylaminoimidazolecarboxamide formyltransferase (AICART), EC 2.1.2.3
   10-Formyltetrahydrofolate + 5-Amino-1-(5-Phospho-D-ribosyl)imidazole-4-carboxamide ⇌ 5-Formamido-1-(5-phospho-D-ribosyl)imidazole-4-carboxamide + 5,6,7,8-Tetrahydrofolate  (cytosol)
   Genes: purH [WP_035250196_1]

5. IMP cyclohydrolase (IMPC), EC 3.5.4.10
   H2O + IMP ⇌ 5-Formamido-1-(5-phospho-D-ribosyl)imidazole-4-carboxamide  (cytosol)
   Genes: purH [WP_035250196_1]

6. Phosphoribosylglycinamide formyltransferase (GARFT), EC 2.1.2.2
   10-Formyltetrahydrofolate + N1-(5-Phospho-D-ribosyl)glycinamide ⇌ N2-Formyl-N1-(5-phospho-D-ribosyl)glycinamide + H+ + 5,6,7,8-Tetrahydrofolate  (cytosol)
   Genes: purN [WP_035249583_1]

7. Phosphoribosylformylglycinamidine synthase (PRFGS), EC 6.3.5.3
   ATP + N2-Formyl-N1-(5-phospho-D-ribosyl)glycinamide + L-Glutamine + H2O → ADP + 2-(Formamido)-N1-(5-phospho-D-ribosyl)acetamidine + L-Glutamate + H+ + Phosphate  (cytosol)
   Genes: purL [WP_035247862_1]

8. Phosphoribosylaminoimidazole synthase (PRAIS), EC 6.3.3.1
   ATP + 2-(Formamido)-N1-(5-phospho-D-ribosyl)acetamidine → ADP + 5-amino-1-(5-phospho-D-ribosyl)imidazole + 2 H+ + Phosphate  (cytosol)
   Genes: purM [WP_035249585_1]

9. Phosphoribosylaminoimidazole carboxylase (AIRC2), EC 6.3.4.18
   5-amino-1-(5-phospho-D-ribosyl)imidazole + ATP + Bicarbonate → 5-phosphoribosyl-5-carboxyaminoimidazole + ADP + H+ + Phosphate  (cytosol)
   Genes: T9A_RS14600 [WP_035249855_1]

10. Phosphoribosylaminoimidazole carboxylase (mutase rxn) (AIRC3), EC 5.4.99.18
   5-amino-1-(5-phospho-D-ribosyl)imidazole-4-carboxylate ⇌ 5-phosphoribosyl-5-carboxyaminoimidazole  (cytosol)
   Genes: purE [WP_035249853_1]

11. Aspartate carbamoyltransferase (ASPCT), EC 2.1.3.2
   L-Aspartate + Carbamoyl phosphate → N-Carbamoyl-L-aspartate + H+ + Phosphate  (cytosol)
   Genes: T9A_RS05450 [WP_035245823_1]

12. Dihydroorotase (DHORTS), EC 3.5.2.3
   (S)-Dihydroorotate + H2O ⇌ N-Carbamoyl-L-aspartate + H+  (cytosol)
   Genes: pyrC [WP_035246466_1] or T9A_RS05455 [WP_052042518_1]

13. CTP synthase (glutamine) (CTPS2), EC 6.3.4.2
   ATP + L-Glutamine + H2O + UTP → ADP + CTP + L-Glutamate + 2 H+ + Phosphate  (cytosol)
   Genes: T9A_RS02075 [WP_035244637_1]

14. Dihydoorotic acid dehydrogenase (quinone8) (DHORD2)
   (S)-Dihydroorotate + Ubiquinone-8 → Orotate + Ubiquinol-8  (cytosol)
   Genes: T9A_RS08685 [WP_035247142_1]

15. Orotate phosphoribosyltransferase (ORPT), EC 2.4.2.10
   Orotidine 5'-phosphate + Diphosphate ⇌ Orotate + 5-Phospho-alpha-D-ribose 1-diphosphate  (cytosol)
   Genes: pyrE [WP_035248706_1]

16. Glutamine phosphoribosyldiphosphate amidotransferase (GLUPRT), EC 2.4.2.14
   L-Glutamine + H2O + 5-Phospho-alpha-D-ribose 1-diphosphate → L-Glutamate + Diphosphate + 5-Phospho-beta-D-ribosylamine  (cytosol)
   Genes: purF [WP_035244162_1]

17. Phosphoribosylglycinamide synthase (PRAGSr), EC 6.3.4.13
   ATP + Glycine + 5-Phospho-beta-D-ribosylamine ⇌ ADP + N1-(5-Phospho-D-ribosyl)glycinamide + H+ + Phosphate  (cytosol)
   Genes: purD [WP_035250198_1]

18. GAR transformylase-T (GART), EC 2.1.2.-
   ATP + Formate + N1-(5-Phospho-D-ribosyl)glycinamide → ADP + N2-Formyl-N1-(5-phospho-D-ribosyl)glycinamide + H+ + Phosphate  (cytosol)
   Genes: purT [WP_035246670_1]

19. Dihydroorotic acid (menaquinone-8) (DHORD5)
   (S)-Dihydroorotate + Menaquinone 8 → Menaquinol 8 + Orotate  (cytosol)
   Genes: T9A_RS08685 [WP_035247142_1]

20. Dihydoorotic acid dehydrogenase  irreversible (DHORDi), EC 1.3.99.11
   (S)-Dihydroorotate + O2 → Hydrogen peroxide + Orotate  (cytosol)
   Genes: T9A_RS08685 [WP_035247142_1]

21. IMP dehydrogenase (IMPD), EC 1.1.1.205
   H2O + IMP + Nicotinamide adenine dinucleotide → H+ + Nicotinamide adenine dinucleotide - reduced + Xanthosine 5'-phosphate  (cytosol)
   Genes: T9A_RS01810 [WP_035244561_1] or guaB [WP_035249070_1]

22. GMP synthase (GMPS), EC 6.3.5.2
   ATP + Ammonium + Xanthosine 5'-phosphate → AMP + GMP + 2 H+ + Diphosphate  (cytosol)
   Genes: T9A_RS05055 [WP_035245710_1] or T9A_RS11060 [WP_035248345_1]

23. GMP synthase (GMPS2), EC 6.3.5.2
   ATP + L-Glutamine + H2O + Xanthosine 5'-phosphate → AMP + L-Glutamate + GMP + 2 H+ + Diphosphate  (cytosol)
   Genes: T9A_RS05055 [WP_035245710_1] or T9A_RS11060 [WP_035248345_1] or guaA [WP_035249068_1]

24. Orotidine-5'-phosphate decarboxylase (OMPDC), EC 4.1.1.23
   H+ + Orotidine 5'-phosphate → CO2 + UMP  (cytosol)
   Genes: pyrF [WP_035246566_1]

25. Phosphoribosylaminoimidazolesuccinocarboxamide synthase (PRASCSi), EC 6.3.2.6
   5-amino-1-(5-phospho-D-ribosyl)imidazole-4-carboxylate + L-Aspartate + ATP → (S)-2-[5-Amino-1-(5-phospho-D-ribosyl)imidazole-4-carboxamido]succinate + ADP + H+ + Phosphate  (cytosol)
   Genes: purC [WP_035247878_1]